Cysteine biosynthesis in Candidate division SR1 bacterium Aalborg AAW-1

Genome GCA_001007975.1 (Other_Bacteria); 1 of 8 orthologous groups present.

- CysK, Cysteine synthase (COG0031; EC 2.5.1.47): XF24_00353 (AKH32694.1, 428 aa)
Not found in this genome: CysN (COG2895), MET3 (COG2046), CysC (COG0529), CysH (COG0175), CysJ (COG0369), CysI (COG0155), CysE (COG1045)
